Pyridoxal 5'-phosphate salvage in Streptomyces roseus

Class: Cofactor metabolism. Proteins placed by automatic annotation (unreviewed entries).

Sub-pathway: pyridoxal 5'-phosphate from pyridoxine 5'-phosphate
Step 1 of 1: pyridoxal 5'-phosphate synthase (EC 1.4.3.5). Genes: pdxH (ACS04_09825, A0A0J6XTH4)
  pyridoxine 5'-phosphate + O2 = pyridoxal 5'-phosphate + H2O2 [RHEA:15149]
  pyridoxamine 5'-phosphate + O2 + H2O = pyridoxal 5'-phosphate + H2O2 + NH4(+) [RHEA:15817]
